Viral life cycle - HIV-1 - Lacimicrobium alkaliphilum
KEGG pathway lal03250
Organism: Lacimicrobium alkaliphilum (Prokaryotes > Bacteria > other Gammaproteobacteria > Lacimicrobium)
The steps and any description are KEGG's general ones. This genome's genes are matched to them by orthology.
Class: Genetic Information Processing > Information processing in viruses

## Genes
* AT746_03795: peptidylprolyl isomerase [K03767; EC 5.2.1.8]
* AT746_19460: peptidylprolyl isomerase [K03767; EC 5.2.1.8]
